# Breast cancer - Trichosurus vulpecula (common brushtail)
KEGG pathway tvp05224
Organism: Trichosurus vulpecula (common brushtail) (Eukaryotes > Animals > Mammals > other Metatheria)
The steps and any description are KEGG's general ones. This genome's genes are matched to them by orthology.
Class: Human Diseases > Cancer: specific types

[Interactions and regulation (reference wiring, genes placed by orthology)]
Estradiol-17beta binds the complex of NCOA1/NCOA3 + FOS/JUN/SP1 + ESR1/ESR2.
ESR1/ESR2 induces expression of CCND1 and MYC.
Estradiol-17beta binds ESR1/ESR2.
Progesterone binds PGR.
Estradiol-17beta binds the complex of NCOA1/NCOA3 + ESR1/ESR2.
Progesterone binds the complex of PGR + NCOA1/NCOA3.
FGF1 group (FGF1, FGF2, FGF7, FGF8, FGF16, FGF22, FGF10, FGF9, FGF18, FGF17, FGF6, FGF4, FGF5, FGF20, FGF3, FGF19, FGF21, FGF23) activates FGFR1.
FGFR1 activates SHC1 group (SHC1, SHC2, SHC3, SHC4, 118833102 [SHC1], 118844020 [SHC1]) and PIK3CD group (PIK3CD, PIK3CB, PIK3CA, PIK3R2, PIK3R1, 118848204 [PIK3R1_2_3]).
SHC1 group activates GRB2.
GRB2 activates SOS2/SOS1.
SOS2/SOS1 activates HRAS group (HRAS, NRAS, 118851647 [HRAS], 118830561 [KRAS], 118833361 [KRAS]).
HRAS group activates ARAF/BRAF/RAF1.
ARAF/BRAF/RAF1 activates MAP2K1/MAP2K2 by phosphorylation.
MAP2K1/MAP2K2 activates MAPK3/MAPK1 by phosphorylation.
PIK3CD group activates Phosphatidylinositol-3,4,5-trisphosphate.
Phosphatidylinositol-3,4,5-trisphosphate activates AKT2/AKT1/AKT3.
AKT2/AKT1/AKT3 indirectly activates MTOR.
MTOR activates RPS6KB1/RPS6KB2/118833525 [RPS6KB].
ERBB2 activates SHC1 group and PIK3CD group.
PTEN/118828729 [PTEN] inhibits Phosphatidylinositol-3,4,5-trisphosphate by dephosphorylation.
PGR induces expression of WNT1/WNT4 and TNFSF11.
IGF1 activates IGF1R.
IGF1R activates SHC1 group and PIK3CD group.
EGF activates EGFR.
EGFR activates SHC1 group and PIK3CD group.
TP53 has lost its interaction with CDKN1A, GADD45G/GADD45B/GADD45A, BAX, BAK1, DDB2 and POLK.
The complex of CDK6 + CCND1 phosphorylates RB1.
RB1 dissociates from E2F1/E2F2/E2F3.
JAG1/JAG2 activates NOTCH1 group (NOTCH1, NOTCH2, NOTCH3, NOTCH4).
NOTCH1 group induces expression of ERBB2, HES4/HES1, HEYL/HEY2/HEY1 and FLT4.
HES4/HES1 induces expression of CCND1, CDKN1A, MYC, NFKB2 and ERBB2.
HEYL/HEY2/HEY1 induces expression of CCND1, CDKN1A, MYC, NFKB2 and ERBB2.
KIT activates SHC1 group and PIK3CD group.
DLL4/DLL3/DLL1 activates NOTCH1 group.
WNT2 group (WNT2, WNT2B, WNT4, WNT5A, WNT5B, WNT6, WNT7A, WNT7B, WNT9A, WNT9B, WNT10A, WNT10B, WNT11, WNT16, WNT1) activates the complex of LRP6/LRP5 + FZD7 group (FZD7, FZD1, FZD2, FZD3, FZD4, FZD5, FZD8, FZD6, FZD10, FZD9).
FZD7 group activates DVL1/DVL3/DVL2.
DVL1/DVL3/DVL2 inhibits GSK3B.
GSK3B inhibits CTNNB1 by phosphorylation.
GSK3B binds AXIN1/AXIN2.
AXIN1/AXIN2 binds APC2/APC.
CTNNB1 activates TCF7 group (TCF7, TCF7L1, TCF7L2, LEF1).
TCF7 group induces expression of MYC and CCND1.
FRAT2 binds DVL1/DVL3/DVL2.

[Genes]
WNT2 (118851717): wingless-type MMTV integration site family, member 2 [K00182]
WNT2B (118856739): wingless-type MMTV integration site family, member 2 [K00182]
WNT4 (118835426): wingless-type MMTV integration site family, member 4 [K00408]
WNT5A (118831581): wingless-type MMTV integration site family, member 5 [K00444]
WNT5B (118852083): wingless-type MMTV integration site family, member 5 [K00444]
WNT6 (118845462): wingless-type MMTV integration site family, member 6 [K00445]
WNT7A (118831618): wingless-type MMTV integration site family, member 7 [K00572]
WNT7B (118849996): wingless-type MMTV integration site family, member 7 [K00572]
PIK3CD (118835812): phosphatidylinositol-4,5-bisphosphate 3-kinase catalytic subunit alpha/beta/delta [K00922; EC 2.7.1.153]
PIK3CB (118838362): phosphatidylinositol-4,5-bisphosphate 3-kinase catalytic subunit alpha/beta/delta [K00922; EC 2.7.1.153]
PIK3CA (118845776): phosphatidylinositol-4,5-bisphosphate 3-kinase catalytic subunit alpha/beta/delta [K00922; EC 2.7.1.153]
WNT9A (118830715): wingless-type MMTV integration site family, member 9 [K01064]
WNT9B (118849202): wingless-type MMTV integration site family, member 9 [K01064]
PTEN (118828606): (RefSeq) phosphatidylinositol 3,4,5-trisphosphate 3-phosphatase and dual-specificity protein phosphatase PTEN [K01110; EC 3.1.3.16, 3.1.3.48, 3.1.3.67]
118828729: phosphatidylinositol 3,4,5-trisphosphate 3-phosphatase and dual-specificity protein phosphatase PTEN-like [K01110; EC 3.1.3.16, 3.1.3.48, 3.1.3.67]
WNT10A (118849183): wingless-type MMTV integration site family, member 10 [K01357]
WNT10B (118851886): wingless-type MMTV integration site family, member 10 [K01357]
WNT11 (118839703): wingless-type MMTV integration site family, member 11 [K01384]
WNT16 (118852247): wingless-type MMTV integration site family, member 16 [K01558]
APC2 (118827958): (RefSeq) adenomatous polyposis coli protein 2 [K02085]
APC (118833594): (RefSeq) adenomatous polyposis coli protein [K02085]
CDK6 (118850330): cyclin-dependent kinase 6 [K02091; EC 2.7.11.22]
CTNNB1 (118850041): catenin beta 1 [K02105]
AXIN1 (118831051): (RefSeq) axin-1 isoform X1 [K02157]
BAX (118838441): apoptosis regulator BAX [K02159]
FZD2 (118845521): frizzled 2 [K02235]
FZD3 (118844306): frizzled 3 [K02329]
DVL1 (118837868): segment polarity protein dishevelled [K02353]
DVL3 (118856598): segment polarity protein dishevelled [K02353]
DVL2 (118858288): segment polarity protein dishevelled [K02353]
FZD4 (118839680): frizzled 4 [K02354]
FZD5 (118849067): frizzled 5/8 [K02375]
FZD8 (118851959): frizzled 5/8 [K02375]
FZD6 (118834371): frizzled 6 [K02376]
FZD7 (118848414): frizzled 1/7 [K02432]
FZD1 (118851931): frizzled 1/7 [K02432]
NOTCH1 (118841862): Notch 1 [K02599]
TCF7 (118841366): transcription factor 7 [K02620]
PIK3R2 (118829571): phosphoinositide-3-kinase regulatory subunit alpha/beta/delta [K02649]
118848204: phosphoinositide-3-kinase regulatory subunit alpha/beta/delta [K02649]
PIK3R1 (118852707): phosphoinositide-3-kinase regulatory subunit alpha/beta/delta [K02649]
118851647: GTPase HRas [K02833]
HRAS (118853447): GTPase HRas [K02833]
FZD10 (118834477): frizzled 9/10 [K02842]
FZD9 (118857315): frizzled 9/10 [K02842]
LRP6 (118849819): low density lipoprotein receptor-related protein 5/6 [K03068]
LRP5 (118853296): low density lipoprotein receptor-related protein 5/6 [K03068]
GSK3B (118838833): glycogen synthase kinase 3 beta [K03083; EC 2.7.11.26]
FRAT2 (118827857): frequently rearranged in advanced T-cell lymphomas 2 [K03096]
SOS2 (118841826): son of sevenless [K03099]
SOS1 (118842597): son of sevenless [K03099]
WNT1 (118849719): wingless-type MMTV integration site family, member 1 [K03209]
POLK (118853292): DNA polymerase kappa [K03511; EC 2.7.7.7]
EGF (118854108): epidermal growth factor [K04357]
FGF7 (118828023): fibroblast growth factor [K04358]
FGF8 (118829379): fibroblast growth factor [K04358]
FGF16 (118832823): fibroblast growth factor [K04358]
FGF22 (118834161): fibroblast growth factor [K04358]
FGF10 (118834380): fibroblast growth factor [K04358]
FGF9 (118839401): fibroblast growth factor [K04358]
FGF18 (118842114): fibroblast growth factor [K04358]
FGF17 (118844459): fibroblast growth factor [K04358]
FGF6 (118852408): fibroblast growth factor [K04358]
FGF4 (118852731): fibroblast growth factor [K04358]
FGF5 (118854524): fibroblast growth factor [K04358]
FGF20 (118854559): fibroblast growth factor [K04358]
FGF3 (118855230): fibroblast growth factor [K04358]
EGFR (118831942): epidermal growth factor receptor [K04361; EC 2.7.10.1]
FGFR1 (118842877): fibroblast growth factor receptor 1 [K04362; EC 2.7.10.1]
GRB2 (118847493): growth factor receptor-bound protein 2 [K04364]
BRAF (118851882): B-Raf proto-oncogene serine/threonine-protein kinase [K04365; EC 2.7.11.1]
RAF1 (118831413): RAF proto-oncogene serine/threonine-protein kinase [K04366; EC 2.7.11.1]
MAP2K1 (118829086): mitogen-activated protein kinase kinase 1 [K04368; EC 2.7.12.2]
MAP2K2 (118849940): mitogen-activated protein kinase kinase 2 [K04369; EC 2.7.12.2]
MAPK3 (118830980): mitogen-activated protein kinase 1/3 [K04371; EC 2.7.11.24]
MAPK1 (118847476): mitogen-activated protein kinase 1/3 [K04371; EC 2.7.11.24]
MYC (118847548): Myc proto-oncogene protein [K04377]
FOS (118829992): proto-oncogene protein c-fos [K04379]
AXIN2 (118848615): axin 2 [K04385]
GADD45G (118834275): growth arrest and DNA-damage-inducible protein [K04402]
GADD45B (118837581): growth arrest and DNA-damage-inducible protein [K04402]
GADD45A (118849182): growth arrest and DNA-damage-inducible protein [K04402]
JUN (118848940): transcription factor AP-1 [K04448]
TP53 (118856593): tumor protein p53 [K04451]
AKT2 (118838525): RAC serine/threonine-protein kinase [K04456; EC 2.7.11.1]
AKT1 (118843286): RAC serine/threonine-protein kinase [K04456; EC 2.7.11.1]
AKT3 (118846414): RAC serine/threonine-protein kinase [K04456; EC 2.7.11.1]
NFKB2 (118829106): nuclear factor of kappa light polypeptide gene enhancer in B-cells 2 [K04469]
TCF7L1 (118844387): transcription factor 7-like 1 [K04490]
TCF7L2 (118828293): transcription factor 7-like 2 [K04491]
LEF1 (118855312): lymphoid enhancer-binding factor 1 [K04492]
CCND1 (118852949): G1/S-specific cyclin-D1 [K04503]
SP1 (118849909): transcription factor Sp1 [K04684]
118833525: ribosomal protein S6 kinase beta [K04688; EC 2.7.11.1]
RPS6KB1 (118847969): ribosomal protein S6 kinase beta [K04688; EC 2.7.11.1]
RPS6KB2 (118855264): ribosomal protein S6 kinase beta [K04688; EC 2.7.11.1]
ERBB2 (118846485): receptor tyrosine-protein kinase erbB-2 [K05083; EC 2.7.10.1]
IGF1R (118828007): insulin-like growth factor 1 receptor [K05087; EC 2.7.10.1]
KIT (118854059): proto-oncogene tyrosine-protein kinase Kit [K05091; EC 2.7.10.1]
FLT4 (118843300): FMS-like tyrosine kinase 4 [K05097; EC 2.7.10.1]
IGF1 (118849915): insulin-like growth factor 1 [K05459]
TNFSF11 (118848606): tumor necrosis factor ligand superfamily member 11 [K05473]
DLL4 (118827823): delta [K06051]
DLL3 (118836326): delta [K06051]
DLL1 (118858418): delta [K06051]
JAG1 (118843766): jagged-1 [K06052]
HES4 (118838342): hairy and enhancer of split 1 [K06054]
HES1 (118847973): hairy and enhancer of split 1 [K06054]
118833102: SHC-transforming protein 1-like [K06279]
118844020: LOW QUALITY PROTEIN: SHC-transforming protein 1-like [K06279]
SHC1 (118846389): SHC-transforming protein 1 isoform X1 [K06279]
RB1 (118839187): (RefSeq) retinoblastoma-associated protein [K06618]
E2F3 (118843101): transcription factor E2F3 [K06620]
CDKN1A (118856042): cyclin-dependent kinase inhibitor 1A [K06625]
MTOR (118835837): serine/threonine-protein kinase mTOR [K07203; EC 2.7.11.1]
118830561: GTPase HRas-like [K07827]
118833361: ras-like protein [K07827]
NRAS (118856865): GTPase NRas [K07828]
ESR1 (118856706): estrogen receptor alpha [K08550]
ESR2 (118829394): estrogen receptor beta [K08551]
PGR (118838102): progesterone receptor [K08556]
BRCA2 (118840468): breast cancer 2 susceptibility protein [K08775]
ARAF (118832833): A-Raf proto-oncogene serine/threonine-protein kinase [K08845; EC 2.7.11.1]
HEYL (118835569): hairy and enhancer of split related with YRPW motif [K09091]
HEY2 (118855952): hairy and enhancer of split related with YRPW motif [K09091]
HEY1 (118856230): hairy and enhancer of split related with YRPW motif [K09091]
NCOA1 (118840782): nuclear receptor coactivator 1 [K09101; EC 2.3.1.48]
E2F2 (118838935): transcription factor E2F2 [K09389]
DDB2 (118853234): DNA damage-binding protein 2 [K10140]
BRCA1 (118848966): (RefSeq) breast cancer type 1 susceptibility protein [K10605; EC 2.3.2.27]
NCOA3 (118841761): nuclear receptor coactivator 3 [K11256; EC 2.3.1.48]
BAK1 (118857067): Bcl-2 homologous antagonist/killer [K14021]
SHC2 (118858308): SHC-transforming protein 2 [K17447]
SHC3 (118834894): SHC-transforming protein 3 [K17448]
SHC4 (118828960): SHC-transforming protein 4 [K17449]
E2F1 (118843580): transcription factor E2F1 [K17454]
FGF1 (118841727): fibroblast growth factor 1 [K18496]
FGF2 (118854783): fibroblast growth factor 2 [K18497]
NOTCH2 (118858586): Notch 2 [K20994]
NOTCH3 (118829367): Notch 3 [K20995]
NOTCH4 (118858357): Notch 4 [K20996]
JAG2 (118844672): jagged-2 [K21635]
FGF23 (118851892): fibroblast growth factor 23 [K22428]
FGF21 (118838703): fibroblast growth factor 21 [K22429]
FGF19 (118852786): fibroblast growth factor 19 [K22603]
